Organism: Candidatus Rhodoluna planktonica. Proteins placed by automatic annotation (unreviewed entries).

Sub-pathway: IMP from hypoxanthine
Step 1 of 1: hypoxanthine phosphoribosyltransferase (EC 2.4.2.8). Genes: A4Z71_00640 (A0A1D9DXN6)
  IMP + diphosphate = hypoxanthine + 5-phospho-alpha-D-ribose 1-diphosphate [RHEA:17973]
  GMP + diphosphate = guanine + 5-phospho-alpha-D-ribose 1-diphosphate [RHEA:25424]

Pathway: IMP biosynthesis via salvage pathway (purine metabolism) in Candidatus Rhodoluna planktonica.
